Pyrimidine salvage in Beutenbergia cavernae DSM 12333

Genome GCF_000023105.1 (Actinomycetota); 10 of 11 orthologous groups present.

- Cdd, Cytidine deaminase (COG0295; EC 3.5.4.5): BCAV_RS14830 (WP_015883428.1, 138 aa)
  (1) cytidine + H2O + H(+) = uridine + NH4(+). (2) 2'-deoxycytidine + H2O + H(+) = 2'-deoxyuridine + NH4(+)
- SsnA, Cytosine deaminase (COG0402; EC 3.5.4.1): BCAV_RS07305 (WP_015881949.1, 395 aa), BCAV_RS08475 (WP_015882179.1, 412 aa), BCAV_RS21590 (WP_015882175.1, 401 aa)
  cytosine + H2O + H(+) = uracil + NH4(+)
- Upp, Uracil phosphoribosyltransferase (COG0035; EC 2.4.2.9): BCAV_RS02595 (WP_012725558.1, 211 aa)
  UMP + diphosphate = 5-phospho-alpha-D-ribose 1-diphosphate + uracil
- PyrR, Uracil phosphoribosyltransferase (COG2065; EC 2.4.2.9): BCAV_RS10265 (WP_015882528.1, 192 aa)
  UMP + diphosphate = 5-phospho-alpha-D-ribose 1-diphosphate + uracil
- Udk, Uridine kinase (COG0572; EC 2.7.1.48): BCAV_RS11010 (WP_015882678.1, 223 aa), BCAV_RS11910 (WP_015882855.1, 196 aa), BCAV_RS16605 (WP_144016808.1, 230 aa)
  (1) uridine + ATP = UMP + ADP + H(+). (2) cytidine + ATP = CMP + ADP + H(+)
- DeoA, Thymidine phosphorylase (COG0213; EC 2.4.2.4): BCAV_RS14815 (WP_015883425.1, 431 aa)
  thymidine + phosphate = 2-deoxy-alpha-D-ribose 1-phosphate + thymine
- NrdB, Ribonucleotide reductase beta subunit (COG0208; EC 1.17.4.1): BCAV_RS00505 (WP_012725144.1, 326 aa)
  a 2'-deoxyribonucleoside 5'-diphosphate + [thioredoxin]-disulfide + H2O = a ribonucleoside 5'-diphosphate + [thioredoxin]-dithiol
- NrdA, Ribonucleotide reductase alpha subunit (COG0209; EC 1.17.4.1): BCAV_RS00495 (WP_012725142.1, 701 aa)
  a 2'-deoxyribonucleoside 5'-diphosphate + [thioredoxin]-disulfide + H2O = a ribonucleoside 5'-diphosphate + [thioredoxin]-dithiol
- Tdk, Thymidine kinase (COG1435; EC 2.7.1.21): BCAV_RS09735 (WP_015882428.1, 229 aa)
  thymidine + ATP = dTMP + ADP + H(+)
- URH1, Pyrimidine-specific ribonucleoside hydrolase (COG1957; EC 3.2.2.8): BCAV_RS01380 (WP_012725320.1, 316 aa)
  a pyrimidine ribonucleoside + H2O = a pyrimidine nucleobase + D-ribose
Not found in this genome: Udp (COG2820)
